Riboflavin biosynthesis in Actinomadura syzygii

Class: Cofactor biosynthesis. Proteins placed by automatic annotation (unreviewed entries).

Sub-pathway: 2-hydroxy-3-oxobutyl phosphate from D-ribulose 5-phosphate
Step 1 of 1: 3,4-dihydroxy-2-butanone-4-phosphate synthase (EC 4.1.99.12); GTP cyclohydrolase II (EC 3.5.4.25). Genes: ribBA (FXF65_28570, A0A5D0U012)
  D-ribulose 5-phosphate = (2S)-2-hydroxy-3-oxobutyl phosphate + formate + H(+) [RHEA:18457]
  GTP + 4 H2O = 2,5-diamino-6-hydroxy-4-(5-phosphoribosylamino)-pyrimidine + formate + 2 phosphate + 3 H(+) [RHEA:23704]

Sub-pathway: 5-amino-6-(D-ribitylamino)uracil from GTP
Step 1 of 4: GTP cyclohydrolase II (EC 3.5.4.25). Genes: ribA (FXF65_24865, A0A5D0U329)
  GTP + 4 H2O = 2,5-diamino-6-hydroxy-4-(5-phosphoribosylamino)-pyrimidine + formate + 2 phosphate + 3 H(+) [RHEA:23704]

Sub-pathway: riboflavin from 2-hydroxy-3-oxobutyl phosphate and 5-amino-6-(D-ribitylamino)uracil
Step 1 of 2: 6,7-dimethyl-8-ribityllumazine synthase (EC 2.5.1.78). Genes: ribH (FXF65_28575, A0A5D0TZC3)
  (2S)-2-hydroxy-3-oxobutyl phosphate + 5-amino-6-(D-ribitylamino)uracil = 6,7-dimethyl-8-(1-D-ribityl)lumazine + phosphate + 2 H2O + H(+) [RHEA:26152]
